Pathway: Teichoic acid biosynthesis - Sulfuracidifex tepidarius
KEGG pathway step00552
Organism: Sulfuracidifex tepidarius (Prokaryotes > Archaea > Thermoproteota > Sulfuracidifex)
Genes are placed on KEGG's reference pathway by orthology. The organism may not use every step.
Class: Metabolism > Glycan biosynthesis and metabolism

[Reactions]
  di-trans,poly-cis-Undecaprenyl diphosphate => di-trans,poly-cis-Undecaprenyl phosphate. di-trans,poly-cis-Undecaprenyl diphosphate + H2O <=> di-trans,poly-cis-Undecaprenyl phosphate + Orthophosphate (R05627, EC 3.6.1.27). Catalysed by undecaprenyl-diphosphatase: IC006_1630.
